Cationic antimicrobial peptide (CAMP) resistance - Methyloceanibacter caenitepidi
KEGG pathway mcg01503
Organism: Methyloceanibacter caenitepidi (Prokaryotes > Bacteria > Alphaproteobacteria > Methyloceanibacter)
Derived from the reference map by orthology, which does not show that the pathway is active here.
Only part of this genome's gene assignments is listed here.
Class: Human Diseases > Drug resistance: antimicrobial

Interactions and regulation (reference wiring, genes placed by orthology):
- Key: -> activation, -| inhibition, => induced expression, =| repressed expression, --- binding, -+- dissociation, ..> indirect effect, -/- lost interaction, ... state change.
- GL4_1218 [acrA] --- GL4_1812 [tolC]
- GL4_2101 [lpxA] -> KDO2-lipid A

Genes:
- GL4_2101: UDP-N-acetylglucosamine acyltransferase [K00677; EC 2.3.1.129]
- GL4_1743: N-acetylmuramoyl-L-alanine amidase [K01448; EC 3.5.1.28]
- GL4_1218: probable RND efflux membrane fusion protein [K03585]
- GL4_1880: peptidyl-prolyl cis-trans isomerase A (cyclophilin A) [K03767; EC 5.2.1.8]
- GL4_1812: outer membrane protein [K12340]
